Cell cycle organisation > DNA replication > maturation > ribonuclease H2 complex
Ananas comosus, MapMan bin assignment (PLAZA 5.0)

Identifier: 13.2.4.1
Parent bin: Cell cycle organisation > DNA replication > maturation
Child terms with annotated genes: Cell cycle organisation > DNA replication > maturation > ribonuclease H2 complex > subunit A (1); Cell cycle organisation > DNA replication > maturation > ribonuclease H2 complex > subunit B (1); Cell cycle organisation > DNA replication > maturation > ribonuclease H2 complex > subunit C (1)

Cell cycle organisation > DNA replication > maturation > ribonuclease H2 complex > subunit A (1):
- Aco023038

Cell cycle organisation > DNA replication > maturation > ribonuclease H2 complex > subunit B (1):
LOC109725689

Cell cycle organisation > DNA replication > maturation > ribonuclease H2 complex > subunit C (1):
LOC109725295
